Organism: Actinidia chinensis
Source: MapMan bin assignment (PLAZA 5.0)

Genes assigned to this bin (3):
- Actinidia23976
- Actinidia16340
- Actinidia06914

MapMan bin: Photosynthesis > photophosphorylation > photosystem II > PS-II complex > component PsbTn
Identifier: 1.1.1.2.10
Parent bin: Photosynthesis > photophosphorylation > photosystem II > PS-II complex
